L-methionine biosynthesis via salvage pathway in Leptospira hartskeerlii

Class: Amino-acid biosynthesis. Proteins placed by automatic annotation (unreviewed entries).

Sub-pathway: S-methyl-5-thio-alpha-D-ribose 1-phosphate from S-methyl-5'-thioadenosine (phosphorylase route)
Step 1 of 1: S-methyl-5'-thioadenosine phosphorylase (EC 2.4.2.28). Genes: mtnP (CH357_00350, A0A2M9XH82)
  S-methyl-5'-thioadenosine + phosphate = 5-(methylsulfanyl)-alpha-D-ribose 1-phosphate + adenine [RHEA:11852]

Sub-pathway: L-methionine from S-methyl-5-thio-alpha-D-ribose 1-phosphate
Step 1 of 6: S-methyl-5-thioribose-1-phosphate isomerase (EC 5.3.1.23). Genes: mtnA (CH357_15595, A0A2M9X9X2)
  5-(methylsulfanyl)-alpha-D-ribose 1-phosphate = 5-(methylsulfanyl)-D-ribulose 1-phosphate [RHEA:19989]
Step 2 of 6: methylthioribulose 1-phosphate dehydratase (EC 4.2.1.109). Genes: mtnB (CH357_13670, A0A2M9XAB1)
  5-(methylsulfanyl)-D-ribulose 1-phosphate = 5-methylsulfanyl-2,3-dioxopentyl phosphate + H2O [RHEA:15549]
Step 3 of 6: acireductone synthase (EC 3.1.3.77). Genes: mtnC (CH357_10290, A0A2M9XC88)
  5-methylsulfanyl-2,3-dioxopentyl phosphate + H2O = 1,2-dihydroxy-5-(methylsulfanyl)pent-1-en-3-one + phosphate [RHEA:21700]
Step 5 of 6: acireductone dioxygenase (Ni(2+)-requiring) (EC 1.13.11.53); acireductone dioxygenase (Fe(2+)-requiring) (EC 1.13.11.54). Genes: mtnD (CH357_13675, A0A2M9XAK1)
  1,2-dihydroxy-5-(methylsulfanyl)pent-1-en-3-one + O2 = 3-(methylsulfanyl)propanoate + CO + formate + 2 H(+) [RHEA:14161]
  1,2-dihydroxy-5-(methylsulfanyl)pent-1-en-3-one + O2 = 4-methylsulfanyl-2-oxobutanoate + formate + 2 H(+) [RHEA:24504]
